MapMan bin: RNA processing > pre-mRNA splicing > U2-type-intron-specific major spliceosome > U4/U6 small nuclear ribonucleoprotein particle (snRNP) > protein factor (NHP2L1/SNU13)
Species: Micromonas commoda
Database: MapMan bin assignment (PLAZA 5.0)
Identifier: 16.2.1.3.4
Parent bin: RNA processing > pre-mRNA splicing > U2-type-intron-specific major spliceosome > U4/U6 small nuclear ribonucleoprotein particle (snRNP)

Genes assigned to this bin (2):
- MCO05G309
- MCO11G796
